One subsystem of 2755382.3 (emmamglass/ProbioticsAndWomensHealth), a genome-scale metabolic model of Nocardia huaxiensis: 32 reactions and 42 genes.
The model file names no subsystems; reactions are grouped by the subsystem or pathway that their identifiers have in BiGG, VMH, KEGG or MetaCyc, so a group may be only a fragment of its pathway.
The model names genes by KEGG entries, such as nsr:NS506_04590. These are probably homologs, not this organism's own genes.

1. 5-Methylthio-5-deoxy-D-ribose-1-phosphate ketol-isomerase, EC 5.3.1.23
   methylthioribose-1-phosphate <=> methylthioribulose-1-phosphate  (cytosol)
   Genes: nsr:NS506_04590

2. 3-Mercaptopyruvate:cyanide sulfurtransferase, EC 2.8.1.2
   Mercaptopyruvate + Sulfite <=> Pyruvate + H2S2O3  (cytosol)
   Genes: nsr:NS506_07299 or nsr:NS506_07255 or nsr:NS506_01393 or rop:ROP_30000

3. L-Cystine L-Cysteine-Lyase (Deaminating), EC 4.4.1.1, 4.4.1.8
   L-Cystine + H2O <=> Thiocysteine + NH3 + Pyruvate  (cytosol)
   Genes: fpe:Ferpe_0257

4. O3-Acetyl-L-serine acetate-lyase (adding hydrogen sulfide), EC 2.5.1.47, 2.5.1.48
   O-Acetyl-L-serine + H2S2O3 <=> S-sulfocysteine + Acetate + H+  (cytosol)
   Genes: nbr:O3I_019890 or bcm:Bcenmc03_1014

5. Serine Acetyltransferase, EC 2.3.1.30
   Acetyl-CoA + L-Serine <=> CoA + O-Acetyl-L-serine  (cytosol)
   Genes: mkn:MKAN_08710 or mem:Memar_0453

6. Cysteine Synthase, EC 2.5.1.47, 2.5.1.65
   H2S + O-Acetyl-L-serine => Acetate + L-Cysteine  (cytosol)
   Genes: nfa:PNF1_240 or nod:FOH10_00125 or pfla:Pflav_073950

7. O-Acetyl-L-Homoserine Succinate-Lyase (Adding Cysteine), EC 2.5.1.48
   L-Cysteine + O-Acetyl-L-homoserine => Acetate + H+ + Cystathionine  (cytosol)
   Genes: kqi:F1D05_06510 or nod:FOH10_02330

8. O-Succinylhomoserine (Thiol)-Lyase, EC 2.5.1.48, 4.2.99.9
   L-Cysteine + O-Succinyl-L-homoserine => Succinate + H+ + (2R)-2-azaniumyl-4-{[(2R)-2-azaniumyl-2-carboxylatoethyl]sulfanyl}butanoate  (cytosol)
   Genes: kqi:F1D05_06510 or nod:FOH10_02330

9. Beta-cystathionase, EC 4.4.1.8
   H2O + (2R)-2-azaniumyl-4-{[(2R)-2-azaniumyl-2-carboxylatoethyl]sulfanyl}butanoate => NH3 + Pyruvate + Homocysteine  (cytosol)
   Genes: fpe:Ferpe_0257

10. ADENOSYLHOMOCYSTEINASE-RXN, EC 3.3.1.1
   S-Adenosyl-homocysteine + H2O <=> Homocysteine + Adenosine  (cytosol)
   Genes: osp:Odosp_1429 or nsr:NS506_02080

11. 5-Methyltetrahydropteroyltriglutamate---Homocysteine S-Methyltransferase, EC 2.1.1.14
   5-Methyltetrahydropteroyltri-L-glutamate + Homocysteine => L-Methionine + Tetrahydropteroyltri-L-glutamate  (cytosol)
   Genes: nad:NCTC11293_05410 or nod:FOH10_34040 or gry:D7I44_01340

12. 5-Methyltetrahydrofolate:L-homocysteine S-methyltransferase, EC 2.1.1.13
   Homocysteine + 5-Methyltetrahydrofolate <=> L-Methionine + Tetrahydrofolate  (cytosol)
   Genes: nod:FOH10_12180

13. Methionine Adenosyltransferase, EC 2.5.1.6
   H2O + ATP + L-Methionine => Phosphate + PPi + S-Adenosyl-L-methionine + H+  (cytosol)
   Genes: nsr:NS506_04119

14. DNA (cytosine-5-)-methyltransferase, EC 2.1.1.37
   DNA cytosine + S-Adenosyl-L-methionine <=> DNA 5-methylcytosine + S-Adenosyl-homocysteine + H+  (cytosol)
   Genes: nfa:NFA_40370 or srj:SRO_4614 or amij:EQM06_00700 or ank:AnaeK_3948 or nsr:NS506_00862

15. S-Adenosyl-L-homocysteine homocysteinylribohydrolase, EC 3.2.2.9
   H2O + S-Adenosyl-homocysteine <=> S-Ribosylhomocysteine + Adenine  (cytosol)
   Genes: bagr:BA6348_10110

16. S-Methyl-5'-Thioadenosine:Phosphate S-Methyl-5-Thio-Alpha-D-Ribosyl-Transferase, EC 2.4.2.28
   methylthioribose-1-phosphate + Adenine => 5-Methylthioadenosine + Phosphate  (cytosol)
   Genes: thef:E1B22_09150 or nod:FOH10_26425 or tmr:Tmar_1098 or thep:DYI95_005460

17. Putrescine Aminopropyltransferase, EC 2.5.1.16
   S-Adenosylmethioninamine + Putrescine <=> H+ + 5-Methylthioadenosine + Spermidine  (cytosol)
   Genes: nsr:NS506_05989

18. S-Adenosylmethioninamine:Spermidine 3-Aminopropyltransferase, EC 2.5.1.16, 2.5.1.22
   Spermine + H+ + 5-Methylthioadenosine <=> Spermidine + S-Adenosylmethioninamine  (cytosol)
   Genes: nsr:NS506_05989

19. 5'-methylthioadenosine nucleosidase, EC 3.2.2.16, 3.2.2.9
   H2O + 5-Methylthioadenosine <=> 5-Methylthio-D-ribose + Adenine  (cytosol)
   Genes: bagr:BA6348_10110

20. Cysteine Dioxygenase, EC 1.13.11.20
   O2 + L-Cysteine <=> 3-Sulfinoalanine + H+  (cytosol)
   Genes: msd:MYSTI_00948

21. 3-Sulfino-L-Alanine:2-Oxoglutarate Aminotransferase, EC 2.6.1.1
   2-Oxoglutarate + 3-Sulfinoalanine <=> 3-Sulfinopyruvate + L-Glutamate  (cytosol)
   Genes: thep:DYI95_001560

22. L-Cysteate:2-oxoglutarate aminotransferase, EC 2.6.1.1
   L-Cysteate + 2-Oxoglutarate <=> 3-Sulfopyruvate + L-Glutamate  (cytosol)
   Genes: thep:DYI95_001560

23. CGT, EC 2.6.1.1, 2.6.1.3
   L-Glutamate + Mercaptopyruvate <=> 2-Oxoglutarate + L-Cysteine  (cytosol)
   Genes: thep:DYI95_001560

24. L-Cysteine Hydrogen-Sulfide-Lyase (Deaminating; Pyruvate-Forming), EC 4.1.99.1, 4.4.1.1, 4.4.1.28
   H2O + L-Cysteine => NH3 + Pyruvate + H+ + H2S  (cytosol)
   Genes: fpe:Ferpe_0257

25. O-Acetyl-L-Homoserine:Hydrogen Sulfide S-(3-Amino-3-Carboxypropyl)Transferase, EC 2.5.1.49, 4.2.99.10
   H2S + O-Acetyl-L-homoserine => Acetate + Homocysteine  (cytosol)
   Genes: nsr:NS506_07399

26. (R)-2-hydroxyacid:NAD+ oxidoreductase, EC 1.1.1.272, 1.1.1.337
   (2R)-3-Sulfolactate + NAD <=> NADH + H+ + 3-Sulfopyruvate  (cytosol)
   Genes: nod:FOH10_17520

27. Homoserine O-Succinyltransferase, EC 2.3.1.46
   L-Homoserine + Succinyl-CoA => O-Succinyl-L-homoserine + CoA  (cytosol)
   Genes: nod:FOH10_07490 or nsr:NS506_07400

28. METBALT-RXN, EC 2.5.1.48, 4.3.1.-
   H2O + O-Succinyl-L-homoserine => NH3 + Succinate + H+ + 2-Oxobutyrate  (cytosol)
   Genes: kqi:F1D05_06510 or nod:FOH10_02330

29. Acetyl-CoA:L-homoserine O-acetyltransferase, EC 2.3.1.31
   Acetyl-CoA + L-Homoserine => O-Acetyl-L-homoserine + CoA  (cytosol)
   Genes: nod:FOH10_07490 or nsr:NS506_07400

30. 5-(Methylthio)-2,3-Dioxopentyl-Phosphate Phosphohydrolase (Isomerizing), EC 3.1.3.77
   2,3-diketo5-methylthio-1-phosphopentane + H2O => 1,2-dihydroxy-3-keto-5-methylthiopentene + Phosphate  (cytosol)
   Genes: nsr:NS506_04592

31. 1,2-Dihydroxy-5-(Methylthio)Pent-1-En-3-One:Oxygen Oxidoreductase, EC 1.13.11.54
   O2 + 1,2-dihydroxy-3-keto-5-methylthiopentene => 4-methylthio 2-oxobutyrate + Formate + 2 H+  (cytosol)
   Genes: nsr:NS506_04591

32. D-Cysteine Desulfhydrase, EC 4.4.1.15
   D-Cysteine + H2O => NH3 + Pyruvate + H+ + H2S  (cytosol)
   Genes: nsr:NS506_05485

Genes: osp:Odosp_1429, nsr:NS506_02080, nsr:NS506_04590, nsr:NS506_07299, nsr:NS506_07255, nsr:NS506_01393, rop:ROP_30000, nfa:NFA_40370, srj:SRO_4614, amij:EQM06_00700, ank:AnaeK_3948, nsr:NS506_00862, nbr:O3I_019890, bcm:Bcenmc03_1014, mkn:MKAN_08710, mem:Memar_0453, nod:FOH10_07490, nsr:NS506_07400, nfa:PNF1_240, nod:FOH10_00125, pfla:Pflav_073950, thef:E1B22_09150, nod:FOH10_26425, tmr:Tmar_1098, thep:DYI95_005460, nad:NCTC11293_05410, nod:FOH10_34040, gry:D7I44_01340, kqi:F1D05_06510, nod:FOH10_02330, nod:FOH10_12180, msd:MYSTI_00948, nsr:NS506_04592, thep:DYI95_001560, nod:FOH10_17520, nsr:NS506_05989, fpe:Ferpe_0257, nsr:NS506_07399, nsr:NS506_04119, nsr:NS506_04591, nsr:NS506_05485, bagr:BA6348_10110

Subsystem: Cysteine and methionine metabolism